Inflorescence development

Organism: Solanum lycopersicum
Source: Plant Reactome R-SLY-8934088; GO: inflorescence development (GO:0010229)

Inferred computationally, by protein orthology, from the curated rice pathway; names of forms and residue numbers follow that pathway's proteins.

Part of: Reproductive structure development
Sub-pathways:
- Long day regulated expression of florigens
- Short day regulated expression of florigens
- Transition from vegetative to reproductive shoot apical meristem

Genes (sub-pathways included) (23): CO1, CO3, COP1, LOC101246965, LOC101249698, LOC101249818, LOC101252535, LOC101255667, LOC101258032, LOC101258397, LOC101260877, LOC101262398, LOC101268103, LOC104646961, LOC543870, PHYB1, PHYB2, SNF1, Solyc02g089493.1, Solyc04g049670.3, Solyc09g074560.3, VIN3, tft4